Organism: Brevibacterium mcbrellneri ATCC 49030. Proteins placed by automatic annotation (unreviewed entries).

Sub-pathway: UDP-N-acetyl-alpha-D-glucosamine from N-acetyl-alpha-D-glucosamine 1-phosphate
Step 1 of 1: UDP-N-acetylglucosamine diphosphorylase (EC 2.7.7.23); glucosamine-1-phosphate N-acetyltransferase (EC 2.3.1.157). Genes: glmU (HMPREF0183_2339, D4YQX9)
  N-acetyl-alpha-D-glucosamine 1-phosphate + UTP + H(+) = UDP-N-acetyl-alpha-D-glucosamine + diphosphate [RHEA:13509]
  alpha-D-glucosamine 1-phosphate + acetyl-CoA = N-acetyl-alpha-D-glucosamine 1-phosphate + CoA + H(+) [RHEA:13725]

Pathway: UDP-N-acetyl-alpha-D-glucosamine biosynthesis (nucleotide-sugar biosynthesis) in Brevibacterium mcbrellneri ATCC 49030.
